# Fusarium venenatum MPI-CAGE-CH-0201 (Fusven1)

Carbohydrate-active enzymes of this genome, by CAZy family (JGI protein ids).
Taxonomy ID: 56646
Lineage: cellular organisms; Eukaryota; Opisthokonta; Fungi; Dikarya; Ascomycota; saccharomyceta; Pezizomycotina; leotiomyceta; sordariomyceta; Sordariomycetes; Hypocreomycetidae; Hypocreales; Nectriaceae; Fusarium; Fusarium sambucinum species complex
PMID: 34893598
Glycoside Hydrolases (GH) in 287 proteins; GlycosylTransferases (GT) in 110 proteins; Polysaccharide Lyases (PL) in 29 proteins; Carbohydrate Esterases (CE) in 41 proteins; Auxiliary Activitys (AA) in 76 proteins; Carbohydrate-Binding Modules (CBM) in 79 proteins

GH1 (5): 576140; 505956; 511361; 60871; 494258
GH2 (13): 555455; 536231; 466823; 565721; 506952; 473474; 486326; 580553; 486058; 502044; 96065; 248435; 493974
GH3 (23): 171598; 562910; 290088; 503225; 545342; 554340; 478852; 578742; 555802; 519916; 461262; 569790; 493565; 567008; 458819; 491404; 461330; 568943; 428147; 565703; 544424; 60011; 561079
GH5 (15): 500215; 518098; 492480; 575972; 285727; 564180; 191341; 511249; 62407; 454064; 558665; 33606; 573742; 566204; 569520
GH5+CBM1 (1): 435258
GH7 (1): 430275
GH7+CBM1 (1): 105110
GH10 (3): 567459; 563336; 560973
GH10+CBM1 (1): 469965
GH11 (3): 440974; 174310; 517773
GH12 (7): 534643; 529803; 352717; 518971; 507565; 574607; 426615
GH13 (6): 500169; 175074; 457672; 510414; 427104; 481927
GH13+GH133 (1): 527659
GH15 (1): 490228
GH15+CBM20 (2): 548860; 516186
GH16 (22): 465180; 495797; 539758; 514509; 453328; 556014; 217351; 34454; 493608; 433553; 479935; 528580; 539676; 454515; 207887; 480692; 486405; 538875; 536749; 460571; 247038; 475757
GH17 (6): 432611; 523837; 575076; 308930; 77817; 509681
GH18 (11): 429163; 486572; 83618; 517610; 174030; 569563; 480548; 563410; 90196; 460938; 506726
GH18+CBM18+GH18 (1): 486236
GH20 (3): 471981; 481972; 352179
GH27 (1): 49148
GH27+CBMnc (1): 481452
GH28 (7): 566790; 506871; 421428; 557000; 435843; 459001; 498572
GH29 (1): 518235
GH31 (9): 499220; 510126; 523634; 497969; 452341; 534708; 496086; 421375; 502747
GH32 (4): 461086; 566116; 440697; 48988
GH33 (1): 487750
GH35 (4): 170771; 500191; 560943; 517860
GH36 (3): 441205; 439072; 491049
GH37 (2): 27318; 540558
GH38 (1): 463421
GH39 (2): 161337; 59464
GH43 (13): 449212; 536827; 564570; 518594; 477387; 444786; 498133; 502195; 552958; 458990; 498132; 1788; 158637
GH43+CBM35 (2): 518290; 541186
GH43+CBM6 (1): 547006
GH43+CBM91 (7): 507360; 560923; 547878; 461457; 453675; 507052; 548681
GH45+CBM1 (1): 34250
GH47 (10): 492089; 336791; 491567; 484488; 556145; 479490; 461737; 543494; 491909; 541161
GH51 (2): 477712; 537698
GH53 (1): 517795
GH54+CBM42 (1): 566982
GH55 (4): 503280; 465786; 553488; 553252
GH62 (1): 558671
GH63 (1): 310991
GH64 (2): 479934; 550485
GH65 (1): 547565
GH67 (1): 174343
GH71+CBM24+CBM24 (1): 429304
GH72 (2): 480610; 422547
GH72+CBM43 (1): 456778
GH74 (1): 453446
GH75 (2): 501126; 473513
GH76 (7): 263350; 259079; 461534; 504764; 482743; 428084; 502105
GH78 (8): 580652; 560554; 285549; 199575; 499170; 540065; 451118; 466215
GH79 (1): 560569
GH81 (1): 554462
GH88 (2): 153369; 466717
GH92 (1): 1638
GH93 (2): 545649; 165830
GH95 (1): 285321
GH105 (4): 498441; 554861; 573451; 522373
GH114 (2): 518107; 484724
GH115 (2): 173047; 536809
GH125 (3): 495406; 123148; 188901
GH127 (1): 428478
GH128 (4): 553498; 475991; 472970; 487719
GH132 (2): 471914; 315824
GH139 (1): 43099
GH141 (1): 438259
GH142+CBMnc (1): 548885
GH146 (1): 554949
GH152 (1): 137895
GH154 (3): 578645; 548451; 497027
GHnc (5): 497254; 114450; 519520; 542559; 438502
GT1 (15): 517501; 578549; 299657; 65562; 542197; 451164; 490794; 542121; 501515; 487709; 470404; 554720; 61445; 507528; 518314
GT2 (18): 204618; 543465; 518970; 437864; 520569; 100434; 487121; 527411; 482938; 424052; 500506; 16681; 426710; 516008; 445019; 171706; 489665; 535046
GT3 (1): 476990
GT4 (5): 187715; 472316; 61688; 501851; 348733
GT8 (6): 10591; 246066; 461016; 562744; 530640; 471396
GT15 (4): 529353; 538594; 508605; 543098
GT17 (1): 296275
GT20 (3): 480624; 437228; 251203
GT21 (1): 529904
GT22 (4): 526444; 513741; 441850; 529150
GT24 (1): 449062
GT31 (2): 318628; 291907
GT32 (4): 272485; 499932; 33652; 460085
GT33 (1): 264258
GT34 (2): 556662; 217836
GT35 (1): 478378
GT39 (3): 65462; 492125; 444286
GT41 (1): 425651
GT48 (1): 527468
GT50 (1): 509633
GT57 (2): 38254; 512336
GT58 (1): 263079
GT59 (1): 465380
GT62 (3): 18054; 504147; 501271
GT64 (2): 481755; 537302
GT66 (1): 492790
GT69 (3): 575534; 497102; 492130
GT71 (4): 485452; 511552; 524420; 535161
GT76 (1): 539712
GT90 (6): 70417; 506038; 11451; 562754; 117706; 544712
GTnc (11): 481819; 469112; 546933; 111728; 541187; 527989; 350961; 24751; 460319; 535392; 46704
PL1 (12): 458912; 476183; 354614; 424362; 555700; 552962; 474847; 542615; 488299; 509909; 464555; 475654
PL1+CBM1 (1): 569811
PL3 (7): 580578; 500195; 543279; 453865; 536637; 524000; 568917
PL4 (3): 565269; 562933; 329024
PL9 (1): 460784
PL20 (1): 565961
PL26 (1): 574629
PL42 (2): 285958; 518236
CE1 (2): 569721; 548917
CE1+CBM1 (1): 481964
CE2 (1): 518010
CE3 (1): 473161
CE4 (5): 512573; 428177; 446967; 500261; 108602
CE5 (13): 63835; 542548; 523913; 485287; 533992; 96937; 571204; 421734; 500638; 246955; 574852; 536425; 437250
CE8 (2): 464346; 171574
CE8+CE8+CE8+CE8+CE8 (1): 556682
CE9 (1): 495322
CE12 (4): 524599; 518244; 540256; 549148
CE16 (2): 475361; 564733
CEnc (4): 549585; 438859; 424305; 509699
AA1 (13): 531362; 278456; 544303; 548916; 550553; 538960; 313409; 520397; 431812; 555735; 536471; 425629; 486295
AA2 (3): 532350; 549167; 489806
AA3 (20): 322732; 580713; 466273; 460602; 482344; 566443; 499765; 245192; 428513; 445645; 454576; 428549; 513262; 461470; 517809; 555978; 422000; 172653; 443428; 520758
AA4 (1): 510375
AA5 (2): 510428; 569751
AA6 (1): 489037
AA7 (3): 537346; 460000; 580519
AA8 (1): 43636
AA8+AA3 (2): 288682; 499764
AA8+AA3+CBM1 (1): 569807
AA9 (11): 46122; 466685; 36788; 555937; 542066; 328974; 500319; 499558; 542465; 560505; 480970
AA9+CBM1 (2): 577582; 494243
AA9+CBM18 (1): 333675
AA11 (4): 328160; 103146; 571146; 556088
AA12 (2): 352957; 509988
AA13 (1): 525798
AA14 (1): 180492
AA16 (1): 502924
CBM1 (2): 494234; 837
CBM1+GH10 (1): 569867
CBM1+GH5 (1): 575292
CBM1+GH6 (1): 445637
CBM1+PL3 (1): 519606
CBM18 (1): 477847
CBM18+CBM18 (1): 575983
CBM18+CBM18+CBM18 (1): 502483
CBM18+CBM18+CBM18+CBM18+CBM18+CBM18+CBM18+CBM18+CBM18+CBM18 (1): 578606
CBM18+CBM18+GH18 (3): 436635; 525865; 567906
CBM18+CE4+CBM18+CBM18 (4): 546352; 548978; 545917; 480435
CBM18+GH16 (1): 32350
CBM18+GH18 (5): 556830; 428083; 412844; 556850; 422473
CBM21 (2): 202982; 507118
CBM24+CBM24 (2): 518852; 570235
CBM32+AA5 (3): 438594; 499426; 517817
CBM48 (1): 484715
CBM48+GH13 (1): 525393
CBM50 (8): 494075; 173198; 438928; 45411; 434664; 537535; 571276; 560119
CBM50+CBM18+GH18 (1): 245812
CBM50+CBM50 (2): 557146; 506277
CBM50+CBM50+CBM18+GH18 (1): 462547
CBM50+CBM50+CBM50 (1): 502077
CBM63 (3): 475802; 580930; 351274
CBMnc (1): 558491